Organism: Candidatus Bathyarchaeota archaeon, genome GCA_020341775.1 (Other_Archaea); 1 of 6 orthologous groups of one pathway present.

- RnfC, Na+-translocating ferredoxin:NAD+ oxidoreductase  RNF, RnfC subunit (COG4656; EC 7.2.1.2): JSW72_04060 (UCB61232.1, 316 aa)
  2 reduced [2Fe-2S]-[ferredoxin] + Na(+)(in) + NAD(+) + H(+) = 2 oxidized [2Fe-2S]-[ferredoxin] + Na(+)(out) + NADH
Not found in this genome: RnfA (COG4657), RnfB (COG2878), RnfD (COG4658), RnfE (COG4660), RnfG (COG4659)

Pathway or system: Na+-translocating Fd:NADH oxidoreductase.
